MapMan bin: External stimuli response > toxic compounds > arsenic > vacuolar sequestration > glutathione S-conjugate transporter
Species: Arabidopsis thaliana
Database: MapMan bin assignment (MapMan store resource 532)
Identifier: 26.7.2.4.1
Parent bin: External stimuli response > toxic compounds > arsenic > vacuolar sequestration

Genes assigned to this bin (4):
ABCC1, ABCC11, ABCC2, ABCC12
